EMBL GEMs Kitasatospora purpeofusca NRRL B 1817: Glycolysis / Gluconeogenesis
Organism: Kitasatospora purpeofusca NRRL B 1817
21 reactions and 37 genes.
The model file names no subsystems; reactions are grouped by the subsystem or pathway that their identifiers have in BiGG, VMH, KEGG or MetaCyc, so a group may be only a fragment of its pathway.

1. Alcohol dehydrogenase (ethanol, NADP), EC 1.1.1.1, 1.1.1.184, 1.1.1.2
   Ethanol + NADP+ <=> Acetaldehyde + H+ + NADPH  (cytosol)
   Genes: WP_030398324.1 or WP_078880393.1

2. Enolase, EC 4.2.1.11
   D-Glycerate 2-phosphate <=> H2O + Phosphoenolpyruvate  (cytosol)
   Genes: eno [WP_030398007_1]

3. Pyruvate kinase, EC 2.7.1.40
   ADP + H+ + Phosphoenolpyruvate => ATP + Pyruvate  (cytosol)
   Genes: WP_030391373.1 or WP_030395834.1

4. Pyruvate dehydrogenase, EC 2.3.1.12
   CoA + NAD+ + Pyruvate => Acetyl-CoA + CO2 + NADH  (cytosol)
   Genes: WP_030391535.1 and WP_030395851.1 and WP_030397681.1

5. Phosphoenolpyruvate synthase, EC 2.7.9.2
   ATP + H2O + Pyruvate => AMP + 2 H+ + Phosphoenolpyruvate + Phosphate  (cytosol)
   Genes: WP_051756026.1

6. Fructose-bisphosphate aldolase, EC 4.1.2.13
   D-Fructose 1,6-bisphosphate <=> Dihydroxyacetone phosphate + Glyceraldehyde 3-phosphate  (cytosol)
   Genes: WP_030392494.1 or WP_030395354.1

7. Triose-phosphate isomerase, EC 5.3.1.1
   Dihydroxyacetone phosphate <=> Glyceraldehyde 3-phosphate  (cytosol)
   Genes: WP_030394966.1 or WP_030394967.1

8. Fructose 6-phosphate aldolase, EC 4.1.2
   D-Fructose 6-phosphate <=> Dihydroxyacetone + Glyceraldehyde 3-phosphate  (cytosol)

9. Glyceraldehyde-3-phosphate dehydrogenase, EC 1.2.1.59
   Glyceraldehyde 3-phosphate + NAD+ + Phosphate <=> 3-Phospho-D-glyceroyl phosphate + H+ + NADH  (cytosol)
   Genes: WP_030391672.1 or WP_030394968.1

10. Phosphoglycerate kinase, EC 2.7.2.3
   3-Phospho-D-glycerate + ATP <=> 3-Phospho-D-glyceroyl phosphate + ADP  (cytosol)
   Genes: WP_030394967.1

11. Fructose-bisphosphatase, EC 3.1.3.11
   D-Fructose 1,6-bisphosphate + H2O => D-Fructose 6-phosphate + Phosphate  (cytosol)
   Genes: WP_030392898.1 or WP_030397094.1

12. Glucose-6-phosphate isomerase, EC 5.3.1.9
   D-Glucose 6-phosphate <=> D-Fructose 6-phosphate  (cytosol)
   Genes: WP_030394145.1

13. Glycine-cleavage complex, EC 1.8.1.4
   NAD+ + Dihydrolipolprotein => H+ + NADH + Lipoylprotein  (cytosol)
   Genes: WP_030391113.1 and WP_030393426.1

14. Hexokinase (D-glucose:ATP), EC 2.7.1.2
   ATP + D-Glucose => ADP + D-Glucose 6-phosphate + H+  (cytosol)
   Genes: WP_030391489.1 or WP_037778909.1 or WP_051756564.1 or WP_078880606.1

15. PEPCK re, EC 4.1.1.32
   GTP + Oxaloacetate => CO2 + GDP + Phosphoenolpyruvate  (cytosol)
   Genes: WP_030397072.1

16. Phosphoglycerate mutase, EC 5.4.2.12
   D-Glycerate 2-phosphate <=> 3-Phospho-D-glycerate  (cytosol)
   Genes: WP_030393654.1 or WP_030393721.1 or WP_030394727.1 or WP_030397437.1 or WP_051741728.1

17. 1,4-alpha-glucan branching enzyme (glycogen -> bglycogen), EC 2.4.1.18
   Glycogen => Branching glycogen  (cytosol)
   Genes: WP_094745501.1

18. Glycogen debranching enzyme (bglycogen -> glycogen), EC 2.4.1.18
   Branching glycogen => Glycogen  (cytosol)
   Genes: WP_030391322.1 or WP_030392730.1

19. Glycogen phosphorylase
   Glycogen + Phosphate => D-Glucose 1-phosphate  (cytosol)
   Genes: WP_030392734.1 or WP_094745501.1

20. Glucose-1-phosphate adenylyltransferase, EC 2.7.7.27
   ATP + D-Glucose 1-phosphate + H+ => ADPglucose + Diphosphate  (cytosol)
   Genes: WP_030393486.1 or WP_030398105.1

21. Glycogen synthase (ADPGlc), EC 2.4.1.21
   ADPglucose => ADP + Glycogen + H+  (cytosol)
   Genes: WP_078880464.1

Genes: WP_030398324.1, WP_078880393.1, eno, WP_030392494.1, WP_030395354.1, WP_030392898.1, WP_030397094.1, WP_030391672.1, WP_030394968.1, WP_030391113.1, WP_030393426.1, WP_094745501.1, WP_030392734.1, WP_078880464.1, WP_030391322.1, WP_030392730.1, WP_030393486.1, WP_030398105.1, WP_030391489.1, WP_037778909.1, WP_051756564.1, WP_078880606.1, WP_030391535.1, WP_030395851.1, WP_030397681.1, WP_030397072.1, WP_030394145.1, WP_030394967.1, WP_030393654.1, WP_030393721.1, WP_030394727.1, WP_030397437.1, WP_051741728.1, WP_051756026.1, WP_030391373.1, WP_030395834.1, WP_030394966.1